A KEGG organism pathway
Organism: Vescimonas fastidiosa (Prokaryotes > Bacteria > Clostridia > Vescimonas)
Projected from a reference pathway through KEGG orthologs, so not all of it need apply to this organism.

## Interactions and regulation (reference wiring, genes placed by orthology)
* Orthophosphate is linked to MM35RIKEN_04990 [phoR] (relation type not given).
* MM35RIKEN_04990 [phoR] activates phoB by phosphorylation.
* Bacitracin is linked to the complex of MM35RIKEN_11600 [braE] + MM35RIKEN_11610 [braD] (relation type not given).
* MM35RIKEN_11600 [braE] activates MM35RIKEN_11580 [braS].
* MM35RIKEN_11580 [braS] activates MM35RIKEN_11590 [braR] by phosphorylation.
* MM35RIKEN_11590 [braR] induces expression of MM35RIKEN_11610 [braD] and MM35RIKEN_11600 [braE].

## Genes
* MM35RIKEN_04990: sensor histidine kinase [K07636; EC 2.7.13.3]
* phoB (MM35RIKEN_04980): DNA-binding response regulator [K07658]
* pstS (MM35RIKEN_13520): phosphate ABC transporter substrate-binding protein [K02040]
* MM35RIKEN_15480: DNA-binding response regulator [K07667]
* dnaA (MM35RIKEN_17330): chromosomal replication initiator protein DnaA [K02313]
* MM35RIKEN_11600: ABC transporter permease [K19084]
* MM35RIKEN_11610: ABC transporter ATP-binding protein [K19083]
* MM35RIKEN_11580: sensor histidine kinase [K19081; EC 2.7.13.3]
* MM35RIKEN_11590: DNA-binding response regulator [K19082]
* MM35RIKEN_09710: hypothetical protein [K07260; EC 3.4.17.14]
* spo0A (MM35RIKEN_13840): stage 0 sporulation protein [K07699]
* MM35RIKEN_00370: type I glutamate--ammonia ligase [K01915; EC 6.3.1.2]
* MM35RIKEN_00410: glutamine synthetase [K01915; EC 6.3.1.2]
* MM35RIKEN_10570: glutamine synthetase [K01915; EC 6.3.1.2]
* MM35RIKEN_07300: acetyl-CoA--acetoacetyl-CoA transferase subunit alpha [K01034; EC 2.8.3.8, 2.8.3.9]
* scoB (MM35RIKEN_07290): succinyl-CoA--3-ketoacid-CoA transferase [K01035; EC 2.8.3.8, 2.8.3.9]
* thl (MM35RIKEN_13650): acetyl-CoA acetyltransferase [K00626; EC 2.3.1.9]
* siaP (MM35RIKEN_16260): sialic acid-binding periplasmic protein SiaP [K11688]
* MM35RIKEN_16250: hypothetical protein [K11689]
* MM35RIKEN_16240: membrane protein [K11690]
* MM35RIKEN_03570: protein-tyrosine-phosphatase [K25307; EC 3.1.3.48]
* MM35RIKEN_23870: hypothetical protein [K01179; EC 3.2.1.4]

The pathway described above: Two-component system - Vescimonas fastidiosa
KEGG pathway vfa02020
Class: Environmental Information Processing > Signal transduction

Two-component signal transduction systems enable bacteria to sense, respond, and adapt to changes in their environment or in their intracellular state. Each two-component system consists of a sensor protein-histidine kinase (HK) and a response regulator (RR). In the prototypical two-component pathway, the sensor HK phosphorylates its own conserved His residue in response to a signal(s) in the environment. Subsequently, the phosphoryl group of HK is transferred onto a specific Asp residue on the RR. The activated RR can then effect changes in cellular physiology, often by regulating gene expression. Two-component pathways thus often enable cells to sense and respond to stimuli by inducing changes in transcription.
